Amino acids and related molecules in Altererythrobacter xiamenensis CGMCC 1 12494
Subsystem of EMBL GEMs Altererythrobacter xiamenensis CGMCC 1 12494, a genome-scale metabolic model of Altererythrobacter xiamenensis CGMCC 1 12494. It holds 10 reactions and 7 genes.
The model file names no subsystems; reactions are grouped by the subsystem or pathway that their identifiers have in BiGG, VMH, KEGG or MetaCyc, so a group may be only a fragment of its pathway.

reaction | equation | compartment | EC | gene rule | PMID
ACODA_1: Acetylornithine deacetylase | N2-Acetyl-L-ornithine + H2O → Acetate + L Ornithine | cytosol | 3.5.1.14, 3.5.1.16 | - | -
OCBT_1: Ornithine carbamoyltransferase | Carbamoyl phosphate + L Ornithine ⇌ L-Citrulline + H+ + Phosphate | cytosol | 2.1.3.3 | WP_086437384.1 | -
DHAD3: Dihydroxy acid dehydratase  2 3 dihydroxy 3 methylpentanoate | (R)-2,3-Dihydroxy-3-methylpentanoate → H2O + R 2 Oxo 3 methylpentanoate | cytosol | - | - | -
ILEDHr: Isoleucine dehydrogenase | H2O + L-Isoleucine + NAD+ ⇌ H+ + NADH + Ammonium + R 2 Oxo 3 methylpentanoate | cytosol | 1.4.1.20, 1.4.1.9 | WP_086438248.1 | -
IGPDH_1: Imidazoleglycerol phosphate dehydratase | D-erythro-1-(Imidazol-4-yl)glycerol 3-phosphate + H+ → H2O + 3-(Imidazol-4-yl)-2-oxopropyl phosphate | cytosol | 4.2.1.19 | WP_086437823.1 | -
HSTPTr: Histidinol phosphate transaminase | L-Glutamate + 3-(Imidazol-4-yl)-2-oxopropyl phosphate → 2-Oxoglutarate + H+ + L-Histidinol phosphate | cytosol | 2.6.1.9 | WP_086436835.1 or WP_086437824.1 | -
PRAMPC_1: Phosphoribosyl AMP cyclohydrolase | H+ + H2O + 1-(5-Phosphoribosyl)-AMP → 1-(5-Phosphoribosyl)-5-[(5-phosphoribosylamino)methylideneamino]imidazole-4-carboxamide | cytosol | 3.5.4.19 | WP_086438526.1 | -
SHSL3: O succinylhomoserine lyase  methanethiol | O-Succinyl-L-homoserine + Methanethiol → H+ + L-Methionine + Succinate | cytosol | 4.2.99.9 | - | -
METSR_S2: L methionine S oxide reductase  H2O2 | Hydrogen peroxide + L-Methionine → H2O + L Methionine S oxide | cytosol | - | WP_086437113.1 | -
METSR_S1: L methionine S oxide reductase  trdrd | Reduced thioredoxin + L Methionine S oxide → H2O + L-Methionine + Oxidized thioredoxin | cytosol | 1.8.4.13, 1.8.4.14 | WP_086437113.1 | -

Genes: WP_086436835.1, WP_086437824.1, WP_086437823.1, WP_086438248.1, WP_086437113.1, WP_086437384.1, WP_086438526.1